# Chlorocyclohexane and chlorobenzene degradation - Ornithinimicrobium ciconiae
KEGG pathway orz00361
Organism: Ornithinimicrobium ciconiae (Prokaryotes > Bacteria > Actinomycetota > Ornithinimicrobium)
Genes are placed on KEGG's reference pathway by orthology. The organism may not use every step.
Class: Metabolism > Xenobiotics biodegradation and metabolism

## Reactions
2-Chloromaleylacetate => 2-Maleylacetate. 2-Chloromaleylacetate + NADH <=> 2-Maleylacetate + NAD+ + Cl- (R05355, EC 1.3.1.32). Catalysed by maleylacetate reductase: FNH13_06930.
Benzene-1,2,4-triol => 2-Maleylacetate. Benzene-1,2,4-triol + Oxygen <=> 2-Maleylacetate (R03891, EC 1.13.11.37). Catalysed by hydroxyquinol 1,2-dioxygenase: FNH13_06935.
2,5-Dichloro-carboxymethylenebut-2-en-4-olide => 2,5-Dichloro-4-oxohex-2-enedioate. 2,5-Dichloro-carboxymethylenebut-2-en-4-olide + H2O <=> 2,5-Dichloro-4-oxohex-2-enedioate (R06835, EC 3.1.1.45). Catalysed by carboxymethylenebutenolidase: FNH13_02290.
2,5-Dichloro-4-oxohex-2-enedioate => 2-Chloro-3-oxoadipate. 2,5-Dichloro-4-oxohex-2-enedioate + 2 NADH + 2 H+ <=> 2-Chloro-3-oxoadipate + Hydrochloric acid + 2 NAD+ (R06848, EC 1.3.1.32). Catalysed by maleylacetate reductase: FNH13_06930.
cis-2-Chloro-4-carboxymethylenebut-2-en-1,4-olide => 2-Chloromaleylacetate. cis-2-Chloro-4-carboxymethylenebut-2-en-1,4-olide + H2O <=> 2-Chloromaleylacetate (R05511, EC 3.1.1.45). Catalysed by carboxymethylenebutenolidase: FNH13_02290.
trans-4-Carboxymethylenebut-2-en-4-olide => 2-Maleylacetate. trans-4-Carboxymethylenebut-2-en-4-olide + H2O <=> 2-Maleylacetate (R06838, EC 3.1.1.45). Catalysed by carboxymethylenebutenolidase: FNH13_02290.
4-Chlorocatechol => 3-Chloro-cis,cis-muconate. 4-Chlorocatechol + Oxygen <=> 3-Chloro-cis,cis-muconate (R04258, EC 1.13.11.1). Catalysed by catechol 1,2-dioxygenase: catA (FNH13_07725).
cis-4-Carboxymethylenebut-2-en-4-olide => 2-Maleylacetate. cis-4-Carboxymethylenebut-2-en-4-olide + H2O <=> 2-Maleylacetate (R03893, EC 3.1.1.45). Catalysed by carboxymethylenebutenolidase: FNH13_02290.
Protoanemonin => cis-Acetylacrylate. Protoanemonin + H2O <=> cis-Acetylacrylate (R05510, EC 3.1.1.45). Catalysed by carboxymethylenebutenolidase: FNH13_02290.
4-Chlorocatechol => 5-Chloro-2-hydroxymuconic semialdehyde. 4-Chlorocatechol + Oxygen <=> 5-Chloro-2-hydroxymuconic semialdehyde (R05406, EC 1.13.11.2). Catalysed by catechol 2,3-dioxygenase: FNH13_09090.
Tetrachlorocatechol => Tetrachloro-cis,cis-muconate. Tetrachlorocatechol + Oxygen <=> Tetrachloro-cis,cis-muconate (R09134, EC 1.13.11.1). Catalysed by catechol 1,2-dioxygenase: catA.
2,3,5-Trichlorodienelactone => 2,3,5-Trichloromaleylacetate. 2,3,5-Trichlorodienelactone + H2O <=> 2,3,5-Trichloromaleylacetate (R09136, EC 3.1.1.45). Catalysed by carboxymethylenebutenolidase: FNH13_02290.
2,3,5-Trichloromaleylacetate => 2,4-Dichloro-3-oxoadipate. 2,3,5-Trichloromaleylacetate + 2 NADH + 2 H+ <=> 2,4-Dichloro-3-oxoadipate + 2 NAD+ + Hydrochloric acid (R09137, EC 1.3.1.32). Catalysed by maleylacetate reductase: FNH13_06930.
2,3,5-Trichloromaleylacetate => 2,4-Dichloro-3-oxoadipate. 2,3,5-Trichloromaleylacetate + 2 NADPH + 2 H+ <=> 2,4-Dichloro-3-oxoadipate + 2 NADP+ + Hydrochloric acid (R09138, EC 1.3.1.32). Catalysed by maleylacetate reductase: FNH13_06930.
